EMBL GEMs Clostridium intestinale URNW: Reactions with no subsystem
Organism: Clostridium intestinale URNW
20 reactions and 16 genes.

1. Alcohol dehydrogenase (butanol) NADP depnedent, EC 1.1.1, 1.1.1.-, 1.1.1.1
   Nicotinamide adenine dinucleotide phosphate + Butanol -> Butanal + H+ + Nicotinamide adenine dinucleotide phosphate - reduced  (cytosol)
   Genes: WP_021800336.1

2. 3 hydroxyacyl CoA dehydratase  3 hydroxydodecanoyl CoA
   (S)-3-Hydroxydodecanoyl-CoA <-> H2O + Trans Dodec 2 enoyl CoA  (cytosol)
   Genes: WP_021800320.1

3. Glutaredoxin reductase, EC 1.8.4.2
   Glutaredoxin (oxidized) + 2 Reduced glutathione -> Glutaredoxin (reduced) + Oxidized glutathione  (cytosol)
   Genes: WP_021800125.1

4. SCYSSL
   2 Reduced glutathione + S-Sulfo-L-cysteine <-> L-Cysteine + Oxidized glutathione + H+ + Sulfite  (cytosol)

5. Cysteine lyase (nadph)
   L-Cysteine + H+ + Nicotinamide adenine dinucleotide phosphate - reduced -> L-Alanine + Hydrogen sulfide + Nicotinamide adenine dinucleotide phosphate  (cytosol)
   Genes: WP_021803923.1

6. Biomass reaction
   0.000215957 10-Formyltetrahydrofolate + 0.497466 L-Alanine + 0.000215957 S-Adenosyl-L-methionine + 0.286451 L-Arginine + 0.233442 L-Asparagine + 0.233442 L-Aspartate + 52.4155 ATP + 0.00504062 Calcium + 0.00504062 Chloride + 0.000557809 Coenzyme A + 9.68419e-05 Co2+ + 0.129292 CTP + 0.000686609 Cu2+ + 0.0886878 L-Cysteine + 0.0253397 DATP + 0.0261638 DCTP + 0.0261638 DGTP + 0.0253397 DTTP + 0.000215957 Flavin adenine dinucleotide oxidized + 0.00650293 Fe2+ + 0.00756142 Fe3+ + 0.254849 L-Glutamine + 0.254849 L-Glutamate + 0.59329 Glycine + 0.208303 GTP + 47.0666 H2O + 0.0917461 L-Histidine + 0.281354 L-Isoleucine + 0.189029 Potassium + 0.436303 L-Leucine + 0.332324 L-Lysine + 0.148832 L-Methionine + 0.00840103 Magnesium + 0.000215957 5,10-Methylenetetrahydrofolate + 0.000669178 Mn2+ + 9.68419e-05 Menaquinol 8 + 0.00177318 Nicotinamide adenine dinucleotide + 0.000432883 Nicotinamide adenine dinucleotide phosphate + 0.179414 L-Phenylalanine + 0.214074 L-Proline + 0.000215957 Pyridoxal 5'-phosphate + 0.000215957 Riboflavin + 0.208977 L-Serine + 0.004201 Sulfate + 0.000215957 5,6,7,8-Tetrahydrofolate + 0.000215957 Thiamine diphosphate + 0.245675 L-Threonine + 0.0550478 L-Tryptophan + 0.133541 L-Tyrosine + 0.0968419 Undecaprenyl-diphospho-N-acetylmuramoyl-(N-acetylglucosamine)-L-ala-D-glu-meso-2,6-diaminopimeloyl-D-ala-D-ala + 0.139553 UTP + 0.409798 L-Valine + 0.000330231 Zinc -> 52.2462 ADP + 52.2462 H+ + 52.242 Phosphate + 0.749462 Diphosphate  (cytosol)

7. Glutathione peroxidase
   Oxidized glutathione + 2 H2O <-> 2 Reduced glutathione + Hydrogen peroxide  (extracellular space)
   Genes: WP_021803822.1

8. 3 hydroxyacyl CoA dehydrogenase  acetoacetyl CoA
   Acetoacetyl-CoA + H+ + Nicotinamide adenine dinucleotide - reduced <-> Nicotinamide adenine dinucleotide + S 3 Hydroxybutyryl CoA  (cytosol)
   Genes: WP_021800324.1

9. 3 hydroxyacyl CoA dehydratase  3 hydroxybutanoyl CoA
   S 3 Hydroxybutyryl CoA <-> Crotonoyl-CoA + H2O  (cytosol)
   Genes: WP_021800320.1

10. Acetohydroxy acid isomeroreductase, EC 1.1.1.86
   (S)-2-Acetolactate + H+ + Nicotinamide adenine dinucleotide phosphate - reduced -> (R)-2,3-Dihydroxy-3-methylbutanoate + Nicotinamide adenine dinucleotide phosphate  (cytosol)
   Genes: WP_021800228.1

11. NADH oxidase, EC 1.6.3.3
   H+ + Nicotinamide adenine dinucleotide - reduced + O2 -> Hydrogen peroxide + Nicotinamide adenine dinucleotide  (cytosol)
   Genes: WP_021803213.1 and WP_021803214.1

12. Phosphoglycerate mutase, EC 5.4.2.12
   3-Phospho-D-glycerate <-> D-Glycerate 2-phosphate  (cytosol)
   Genes: WP_021803778.1

13. Oxygen Independent coproporphyrinogen-III oxidase
   2 S-Adenosyl-L-methionine + Coproporphyrinogen III + 2 Nicotinamide adenine dinucleotide phosphate - reduced + 2 Ferredoxin (oxidized form 4:2) -> 2 CO2 + 2 5'-Deoxyadenosine + 2 H+ + 2 L-Methionine + 2 Nicotinamide adenine dinucleotide phosphate + Protoporphyrinogen IX + 2 Ferredoxin (reduced form 4:2)  (cytosol)
   Genes: WP_021800997.1

14. Ferredoxin : nadp reductase
   H+ + Nicotinamide adenine dinucleotide - reduced + 2 Nicotinamide adenine dinucleotide phosphate + Ferredoxin (reduced form 4:2) -> Nicotinamide adenine dinucleotide + 2 Nicotinamide adenine dinucleotide phosphate - reduced + Ferredoxin (oxidized form 4:2)  (cytosol)
   Genes: WP_021804128.1

15. Pyruvate synthase
   Coenzyme A + Pyruvate + Ferredoxin (oxidized form 4:2) <-> Acetyl-CoA + CO2 + H+ + Ferredoxin (reduced form 4:2)  (cytosol)
   Genes: WP_021803016.1 or WP_021803270.1

16. Hydroxymethylglutaryl CoA synthase (ir), EC 2.3.3.10
   Acetoacetyl-CoA + Acetyl-CoA + H2O -> Coenzyme A + H+ + Hydroxymethylglutaryl CoA  (cytosol)

17. Hydroxymethylglutaryl CoA reductase (ir), EC 1.1.1.34
   2 H+ + 2 Nicotinamide adenine dinucleotide phosphate - reduced + Hydroxymethylglutaryl CoA -> Coenzyme A + 2 Nicotinamide adenine dinucleotide phosphate + R Mevalonate  (cytosol)

18. Cystathionine g lyase
   H2O + L Cystathionine -> 2-Oxobutanoate + L-Cysteine + Ammonium  (cytosol)
   Genes: WP_021804050.1

19. Cystathionine b lyase
   H2O + L Cystathionine -> L-Homocysteine + Ammonium + Pyruvate  (cytosol)
   Genes: WP_021804051.1

20. Cystathionine b synthase
   L-Homocysteine + L-Serine -> H2O + L Cystathionine  (cytosol)